Carotenoid biosynthesis - Rhodococcus globerulus
KEGG pathway rgo00906
Organism: Rhodococcus globerulus (Prokaryotes > Bacteria > Actinomycetota > Rhodococcus)
Genes are placed on KEGG's reference pathway by orthology. The organism may not use every step.
Class: Metabolism > Metabolism of terpenoids and polyketides

Lycopene biosynthesis, geranylgeranyl-PP => lycopene (module M00097, complete in this genome)
1. Geranylgeranyl diphosphate => Prephytoene diphosphate. 2 Geranylgeranyl diphosphate <=> Diphosphate + Prephytoene diphosphate (R02065, EC 2.5.1.32). Catalysed by 15-cis-phytoene synthase: KYT97_18445.
2. Prephytoene diphosphate => 15-cis-Phytoene. Prephytoene diphosphate <=> Diphosphate + 15-cis-Phytoene (R04218, EC 2.5.1.32). Catalysed by 15-cis-phytoene synthase: KYT97_18445.
3. 15-cis-Phytoene => 15,9'-dicis-Phytofluene. Reaction R09653. No gene is listed for this step.
4. 15,9'-dicis-Phytofluene => 9,15,9'-tricis-zeta-Carotene. Reaction R09654. No gene is listed for this step.
5. 9,15,9'-tricis-zeta-Carotene => 9,9'-dicis-zeta-Carotene. Reaction R09655. No gene is listed for this step.
6. 9,9'-dicis-zeta-Carotene => 7,9,9'-tricis-Neurosporene. Reaction R09656. No gene is listed for this step.
7. 7,9,9'-tricis-Neurosporene => 7,9,7',9'-tetracis-Lycopene. Reaction R09658. No gene is listed for this step.
8. 7,9,7',9'-tetracis-Lycopene => Lycopene. Reaction R07512. No gene is listed for this step.
9. From the product of step 2: 15-cis-Phytoene => all-trans-Phytofluene. 15-cis-Phytoene + Acceptor <=> all-trans-Phytofluene + Reduced acceptor (R09692, EC 1.3.99.28, 1.3.99.29, 1.3.99.31). Catalysed by phytoene desaturase: crtI (KYT97_18450).
10. all-trans-Phytofluene => all-trans-zeta-Carotene. all-trans-Phytofluene + Acceptor <=> all-trans-zeta-Carotene + Reduced acceptor (R04787, EC 1.3.99.28, 1.3.99.29, 1.3.99.31). Catalysed by phytoene desaturase: crtI.
11. all-trans-zeta-Carotene => all-trans-Neurosporene. all-trans-zeta-Carotene + Reduced acceptor + Oxygen <=> all-trans-Neurosporene + 2 H2O + Acceptor (R04798, EC 1.3.99.26, 1.3.99.28, 1.3.99.31). Catalysed by phytoene desaturase: crtI.
12. all-trans-Neurosporene => Lycopene. all-trans-Neurosporene + Reduced acceptor + Oxygen <=> Lycopene + Acceptor + 2 H2O (R04800, EC 1.3.99.26, 1.3.99.31). Catalysed by phytoene desaturase: crtI.

Zeaxanthin biosynthesis, lycopene => beta-carotene => zeaxanthin (module M01045, partly present)
1. Lycopene <=> gamma-Carotene (R05341, EC 5.5.1.19). Catalysed by lycopene beta-cyclase: KYT97_03560.
2. gamma-Carotene <=> beta-Carotene (R03824, EC 5.5.1.19). Catalysed by lycopene beta-cyclase: KYT97_03560.
3. beta-Carotene => beta-Cryptoxanthin. Reaction R07558. No gene is listed for this step.
4. beta-Cryptoxanthin => Zeaxanthin. Reaction R07559. No gene is listed for this step.

Further reactions
* delta-Carotene <=> alpha-Carotene (R06962, EC 5.5.1.19). Catalysed by lycopene beta-cyclase: KYT97_03560.
* Prephytoene diphosphate => 15-cis-Phytoene. Prephytoene diphosphate <=> all-trans-Phytoene + Diphosphate (R07270, EC 2.5.1.32). Catalysed by 15-cis-phytoene synthase: KYT97_18445.
* all-trans-Neurosporene <=> beta-Zeacarotene (R04801, EC 5.5.1.19). Catalysed by lycopene beta-cyclase: KYT97_03560.
* beta-Zeacarotene <=> 7,8-Dihydro-beta-carotene (R07856, EC 5.5.1.19). Catalysed by lycopene beta-cyclase: KYT97_03560.

Modules complete in this genome
* Lycopene biosynthesis, geranylgeranyl-PP => lycopene (M00097)
